Tetrahydrofolate biosynthesis in Diaphorobacter ruginosibacter

Class: Cofactor biosynthesis. Proteins placed by automatic annotation (unreviewed entries).

Sub-pathway: 7,8-dihydrofolate from 2-amino-4-hydroxy-6-hydroxymethyl-7,8-dihydropteridine diphosphate and 4-aminobenzoate
Step 1 of 2: dihydropteroate synthase (EC 2.5.1.15). Genes: folP (H9K76_08670, A0A7G9RTD6)
  (7,8-dihydropterin-6-yl)methyl diphosphate + 4-aminobenzoate = 7,8-dihydropteroate + diphosphate [RHEA:19949]
Step 2 of 2: tetrahydrofolate synthase (EC 6.3.2.17); dihydrofolate synthase (EC 6.3.2.12). Genes: folC (H9K76_13205, A0A7G9RVJ4)
  (6S)-5,6,7,8-tetrahydrofolyl-(gamma-L-Glu)(n) + L-glutamate + ATP = (6S)-5,6,7,8-tetrahydrofolyl-(gamma-L-Glu)(n+1) + ADP + phosphate + H(+) [RHEA:10580]
  7,8-dihydropteroate + L-glutamate + ATP = 7,8-dihydrofolate + ADP + phosphate + H(+) [RHEA:23584]
  10-formyltetrahydrofolyl-(gamma-L-Glu)(n) + L-glutamate + ATP = 10-formyltetrahydrofolyl-(gamma-L-Glu)(n+1) + ADP + phosphate + H(+) [RHEA:51904]
  (6R)-5,10-methylenetetrahydrofolyl-(gamma-L-Glu)(n) + L-glutamate + ATP = (6R)-5,10-methylenetetrahydrofolyl-(gamma-L-Glu)(n+1) + ADP + phosphate + H(+) [RHEA:51912]

Sub-pathway: 5,6,7,8-tetrahydrofolate from 7,8-dihydrofolate
Step 1 of 1: dihydrofolate reductase (EC 1.5.1.3). Genes: H9K76_16485 (A0A7G9RVP8)
  (6S)-5,6,7,8-tetrahydrofolate + NADP(+) = 7,8-dihydrofolate + NADPH + H(+) [RHEA:15009]

Not placed at a step:
Other members. Genes: folK (H9K76_06275, A0A7G9RS69)
